Chorismate biosynthesis in [Clostridium] clostridioforme 90A6

Class: Metabolic intermediate biosynthesis. Proteins placed by automatic annotation (unreviewed entries).

Sub-pathway: chorismate from D-erythrose 4-phosphate and phosphoenolpyruvate
Step 1 of 7: 3-deoxy-7-phosphoheptulonate synthase (EC 2.5.1.54). Genes: HMPREF1083_04459 (R0CR42)
  D-erythrose 4-phosphate + phosphoenolpyruvate + H2O = 7-phospho-2-dehydro-3-deoxy-D-arabino-heptonate + phosphate [RHEA:14717]
Step 2 of 7: 3-dehydroquinate synthase (EC 4.2.3.4). Genes: aroB (HMPREF1083_00026, R0C018)
  7-phospho-2-dehydro-3-deoxy-D-arabino-heptonate = 3-dehydroquinate + phosphate [RHEA:21968]
Step 3 of 7: 3-dehydroquinate dehydratase (EC 4.2.1.10). Genes: aroD (HMPREF1083_00803, R0DDS1)
  3-dehydroquinate = 3-dehydroshikimate + H2O [RHEA:21096]
Step 4 of 7: shikimate dehydrogenase (NADP(+)) (EC 1.1.1.25); shikimate kinase (EC 2.7.1.71). Genes: aroK (HMPREF1083_00800, R0DC52)
  shikimate + NADP(+) = 3-dehydroshikimate + NADPH + H(+) [RHEA:17737]
  shikimate + ATP = 3-phosphoshikimate + ADP + H(+) [RHEA:13121]
Step 5 of 7: shikimate kinase (EC 2.7.1.71). Genes: aroK (HMPREF1083_01816, R0CXR7)
  shikimate + ATP = 3-phosphoshikimate + ADP + H(+) [RHEA:13121]
Step 6 of 7: 3-phosphoshikimate 1-carboxyvinyltransferase (EC 2.5.1.19). Genes: aroA (HMPREF1083_03692, R0B979)
  3-phosphoshikimate + phosphoenolpyruvate = 5-O-(1-carboxyvinyl)-3-phosphoshikimate + phosphate [RHEA:21256]
Step 7 of 7: chorismate synthase (EC 4.2.3.5). Genes: aroC (HMPREF1083_02669, R0BHZ2)
  5-O-(1-carboxyvinyl)-3-phosphoshikimate = chorismate + phosphate [RHEA:21020]
